EMBL GEMs Devosia limi DSM 17137: genome-scale metabolic model of Devosia limi DSM 17137
Built automatically with CarveMe from the RefSeq genome (Machado et al. 2018, PMID 30192979).

The model has 1559 reactions, 1143 metabolites and 841 genes. Metabolites by compartment: cytosol 796, periplasm 192, extracellular space 155.
The model file names no subsystems; reactions are grouped by the subsystem or pathway that their identifiers have in BiGG, VMH, KEGG or MetaCyc, so a group may be only a fragment of its pathway.

Subsystems (reactions, genes):
- Exchange and demand reactions: 155, 0
- Transport, Inner Membrane: 123, 88
- Cofactor and Prosthetic Group Biosynthesis: 119, 90
- Glycerophospholipid metabolism: 104, 14
- Nucleotide Salvage Pathway: 102, 64
- Cell Envelope Biosynthesis: 101, 43
- Alternate Carbon Metabolism: 94, 90
- Transport, Outer Membrane Porin: 79, 4
- Transport: 65, 84
- Membrane Lipid Metabolism: 51, 19
- Inorganic Ion Transport and Metabolism: 40, 31
- Arginine and proline metabolism: 26, 30
- Murein Recycling: 23, 19
- Transport, extracellular: 21, 15
- Purine and Pyrimidine Biosynthesis: 21, 22
- Tyrosine, Tryptophan, and Phenylalanine Metabolism: 19, 27
- Oxidative Phosphorylation: 19, 27
- Glycolysis / Gluconeogenesis: 17, 24
- Lysine metabolism: 16, 10
- Reactions with no subsystem: 16, 11
- Valine, leucine, and isoleucine metabolism: 15, 14
- Methionine Metabolism: 15, 15
- Lipopolysaccharide Biosynthesis / Recycling: 15, 6
- Transport, Outer Membrane: 14, 3
- Histidine metabolism: 14, 18
- Pentose phosphate pathway: 14, 11
- Cysteine Metabolism: 13, 21
- Threonine and Lysine Metabolism: 13, 19
- Folate Metabolism: 12, 10
- Glycine and Serine Metabolism: 11, 12
- Murein Biosynthesis: 11, 9
- Citric Acid Cycle: 10, 12
- Amino acids and related molecules: 9, 7
- Aromatic Compounds Degradation, B Ketoadipate pathway: 8, 9
- Pyruvate metabolism: 8, 10
- Nucleotides and nucleic acids: 7, 6
- Anaplerotic Reactions: 6, 7
- Tyrosine metabolism: 5, 5
- Alanine and Aspartate Metabolism: 5, 9
- Carbohydrates and related molecules: 5, 3
- Nitrogen metabolism: 5, 6
- Methylglyoxal Metabolism: 5, 10
- 4 hydroxyphenylacetate catabolism: 5, 2
- NAD Metabolism: 5, 4
- Aromatic Compound degradation: 4, 2
- Central Metabolism: 4, 8
- Glutamate metabolism: 4, 5
- Glycine, serine, alanine, and threonine metabolism: 4, 4
- Glycolysis: 3, 4
- Vitamins and Cofactor Biosynthesis: 3, 3
- Nucleotide Metabolism: 3, 3
- TCA cycle: 3, 3
- Glycerolipid metabolism: 3, 6
- Pyrimidine catabolism: 3, 2
- Polyprenyl Metabolism: 3, 2
- Fatty acid activation: 3, 2
- Glyoxylate and dicarboxylate metabolism: 3, 2
- Pyrimidine metabolism: 3, 2
- Mannan Metabolism: 3, 1
- Pentose and glucuronate interconversions: 3, 3
- PHAs Metabolism: 2, 1
- Fatty Acid Degradation: 2, 3
- Nucleotides: 2, 3
- Redox Metabolism: 2, 2
- Glycine, serine and threonine metabolism: 2, 2
- Butanoate metabolism: 2, 3
- Membrane bioenergetics: 2, 1
- Folate biosynthesis: 2, 3
- Riboflavin metabolism: 2, 2
- Putative Transporters: 2, 0
- Galactose metabolism: 2, 0
- Glyoxylate Metabolism: 2, 2
- Glutathione metabolism: 2, 1
- Fructose and mannose metabolism: 2, 3
- Mannitol Metabolism: 2, 0
- Biomass and maintenance functions: 2, 3
- Fatty Acid Metabolism: 2, 0
- Respiration: 2, 2
- Benzoate degradation: 1, 2
- Aminosugars metabolism: 1, 1
- Purine metabolism (De novo): 1, 2
- Alternate Carbon and Nitrogen source, Amines and Polyamines Metabolism: 1, 1
- Other Amino Acid Metabolism: 1, 2
- Other function: 1, 1
- Purine metabolism: 1, 1
- Channel-type facilitator: 1, 6
- Starch and sucrose metabolism: 1, 2
- Inositol phosphate metabolism: 1, 0
- 1 2 Propanediol Catabolism: 1, 1
- Inositol Metabolism: 1, 2
- Nicotinate and nicotinamide metabolism: 1, 1
- Other: 1, 0
- Amino Acid Metabolism: 1, 2
- Photorespiration/Glyoxylate Degredation: 1, 1
- Propanoate metabolism: 1, 1
- CoA Biosynthesis: 1, 0
- Vitamin B6 metabolism: 1, 1
- Pyridoxine Metabolism: 1, 1
- Secondary transporters: 1, 0
- Oxidoreduction of electron transfer metabolites: 1, 1
- SUCC transport: 1, 1
- FUM transport: 1, 0
- SUC transport: 1, 0
- Sulfur metabolism: 1, 2
- Cofactor and Prosthetic Group Metabolism: 1, 3
- Tryptophan metabolism: 1, 2
- UREA CYCLE: 1, 3
- Transport, ABC system: 1, 5

Biomass reaction Biomass reaction: 0.000215957 10-Formyltetrahydrofolate + 0.497466 L-Alanine + 0.000215957 S-Adenosyl-L-methionine + 0.286451 L-Arginine + 0.233442 L-Asparagine + 0.233442 L-Aspartate + 52.4155 ATP + 0.00504062 Calcium + 0.00504062 Chloride + 0.000557809 Coenzyme A + 9.68419e-05 Co2+ + 0.129292 CTP + 0.000686609 Cu2+ + 0.0886878 L-Cysteine + 0.0253397 DATP + 0.0261638 DCTP + 0.0261638 DGTP + 0.0253397 DTTP + 0.000215957 Flavin adenine dinucleotide oxidized + 0.00650293 Fe2+ + 0.00756142 Fe3+ + 0.254849 L-Glutamine + 0.254849 L-Glutamate + 0.59329 Glycine + 0.208303 GTP + 47.0666 H2O + 0.0917461 L-Histidine + 0.281354 L-Isoleucine + 0.189029 Potassium + 0.436303 L-Leucine + 0.332324 L-Lysine + 0.148832 L-Methionine + 0.00840103 Magnesium + 0.000215957 5,10-Methylenetetrahydrofolate + 0.000669178 Mn2+ + 9.68419e-05 Menaquinol 8 + 0.00177318 Nicotinamide adenine dinucleotide + 0.000432883 Nicotinamide adenine dinucleotide phosphate + 0.179414 L-Phenylalanine + 0.214074 L-Proline + 0.000215957 Pyridoxal 5'-phosphate + 0.000215957 Riboflavin + 0.208977 L-Serine + 0.004201 Sulfate + 0.000215957 5,6,7,8-Tetrahydrofolate + 0.000215957 Thiamine diphosphate + 0.245675 L-Threonine + 0.0550478 L-Tryptophan + 0.133541 L-Tyrosine + 0.0968419 Undecaprenyl-diphospho-N-acetylmuramoyl-(N-acetylglucosamine)-L-ala-D-glu-meso-2,6-diaminopimeloyl-D-ala-D-ala + 0.139553 UTP + 0.409798 L-Valine + 0.000330231 Zinc => 52.2462 ADP + 52.2462 H+ + 52.242 Phosphate + 0.749462 Diphosphate